L-phenylalanine degradation VI (Stickland reaction) in Candidatus Scatosoma pullistercoris
Subsystem of SRR22360832_bin.23 (ParkinsonLab/Chicken_microbiome), a genome-scale metabolic model of Candidatus Scatosoma pullistercoris. It holds 10 reactions and 2 genes.

reaction | equation | compartment | EC | gene rule | PMID
rxn00483_c0: L-Tryptophan:2-oxoglutarate aminotransferase | 2-Oxoglutarate + L-Tryptophan ⇌ L-Glutamate + Indolepyruvate | cytosol | 2.6.1.1, 2.6.1.57, 2.6.1.27 | k141_34593_2485_1301 | -
rxn00493_c0: L-Phenylalanine:2-oxoglutarate aminotransferase | 2-Oxoglutarate + L-Phenylalanine ⇌ L-Glutamate + Phenylpyruvate | cytosol | 2.6.1.1, 2.6.1.57, 2.6.1.27 | k141_34593_2485_1301 | -
rxn01947_c0: 5-Hydroxy-L-tryptophan:2-oxoglutarate aminotransferase | 2-Oxoglutarate + 5-Hydroxy-L-tryptophan ⇌ L-Glutamate + 5-Hydroxyindolepyruvate | cytosol | 2.6.1.1, 2.6.1.57, 2.6.1.27 | k141_34593_2485_1301 | -
rxn00997_c0: Phenyllactate:NAD+ oxidoreductase | NAD + PLCT ⇌ H+ + NADH + Phenylpyruvate | cytosol | 1.1.1.110, 1.1.1.222 | k141_50663_2522_1554 | -
rxn00998_c0: Phenyllactate:NADP+ oxidoreductase | NADP + PLCT ⇌ H+ + NADPH + Phenylpyruvate | cytosol | 1.1.1.110, 1.1.1.222 | k141_50663_2522_1554 | -
rxn01447_c0: Indolelactate:NAD+ oxidoreductase | NAD + Indolelactate ⇌ H+ + NADH + Indolepyruvate | cytosol | 1.1.1.110, 1.1.1.222 | k141_50663_2522_1554 | -
rxn02392_c0: 4-hydroxyphenyllactate:NAD+ oxidoreductase | NAD + HPL ⇌ H+ + NADH + p-hydroxyphenylpyruvate | cytosol | 1.1.1.110, 1.1.1.222 | k141_50663_2522_1554 | -
rxn02393_c0: (R)-3-(4-hydroxyphenyl)lactate:NAD+ 2-oxidoreductase | NAD + (R)-3-(4-Hydroxyphenyl)lactate ⇌ H+ + NADH + p-hydroxyphenylpyruvate | cytosol | 1.1.1.110, 1.1.1.222 | k141_50663_2522_1554 | -
rxn02394_c0: 4-Hydroxyphenyllactate:NADP+ oxidoreductase | NADP + HPL ⇌ H+ + NADPH + p-hydroxyphenylpyruvate | cytosol | 1.1.1.110, 1.1.1.222 | k141_50663_2522_1554 | -
rxn02395_c0: (R)-3-(4-hydroxyphenyl)lactate:NADP+ 2-oxidoreductase | NADP + (R)-3-(4-Hydroxyphenyl)lactate ⇌ H+ + NADPH + p-hydroxyphenylpyruvate | cytosol | 1.1.1.110, 1.1.1.222 | k141_50663_2522_1554 | -